Aspergillus undulatus CBS 261.88 v1.0 (Aspund1_1)
=================================================

Carbohydrate-active enzymes of this genome, by CAZy family (JGI protein ids).
Taxonomy ID: 1810928
Lineage: cellular organisms; Eukaryota; Opisthokonta; Fungi; Dikarya; Ascomycota; saccharomyceta; Pezizomycotina; leotiomyceta; Eurotiomycetes; Eurotiomycetidae; Eurotiales; Aspergillaceae; Aspergillus; Aspergillus subgen. Nidulantes
PMID: 39897699
Glycoside Hydrolases (GH) in 285 proteins; GlycosylTransferases (GT) in 105 proteins; Polysaccharide Lyases (PL) in 22 proteins; Carbohydrate Esterases (CE) in 28 proteins; Auxiliary Activitys (AA) in 52 proteins; Carbohydrate-Binding Modules (CBM) in 58 proteins

GH1 (4): 283789; 297351; 297604; 249034
GH2 (11): 224837; 301000; 187913; 262702; 300628; 290002; 299788; 163354; 196976; 279682; 286403
GH3 (20): 298184; 115328; 184855; 298855; 301321; 281066; 103771; 289921; 291842; 266514; 298292; 292356; 297243; 299665; 300316; 198104; 296986; 297754; 283950; 51049
GH5 (16): 299871; 298846; 268228; 284993; 55868; 284680; 286411; 297624; 48817; 299675; 46005; 291426; 286412; 136197; 301569; 261964
GH6 (1): 281016
GH7 (2): 100647; 300864
GH7+CBM1 (1): 298532
GH10 (2): 295981; 271504
GH10+CBM1 (1): 297578
GH11 (2): 293338; 301082
GH12 (1): 93052
GH13 (9): 256678; 294313; 279104; 297120; 208543; 280364; 279453; 284910; 275407
GH13+CBM20 (1): 252399
GH13+GH133 (1): 262110
GH13+GT5 (3): 221916; 272807; 14251
GH15+CBM20 (2): 285180; 296800
GH16 (13): 9031; 272433; 260303; 279207; 301834; 283805; 286859; 268138; 289432; 279900; 270566; 290194; 266389
GH17 (5): 274556; 159810; 183884; 283769; 72949
GH18 (9): 298271; 285182; 292262; 296409; 264907; 276873; 279744; 288433; 296064
GH18+CBM18+GH18 (1): 274316
GH20 (2): 293927; 277029
GH25 (2): 288043; 280281
GH26 (1): 300994
GH27 (1): 274459
GH27+CBMnc (1): 279603
GH28 (9): 297200; 283360; 299971; 232120; 299164; 280751; 56453; 284546; 292538
GH28+GH78 (1): 300310
GH30 (1): 297335
GH31 (10): 298794; 301455; 170048; 271208; 294666; 9120; 287251; 262414; 299276; 276289
GH32 (2): 264397; 291720
GH32+CBM38+GH32 (1): 253197
GH33 (1): 299858
GH35 (6): 280121; 282869; 10020; 248836; 299666; 297728
GH36 (4): 297188; 290286; 260810; 300395
GH37 (1): 258557
GH38 (1): 230462
GH39 (1): 295605
GH43 (12): 279920; 284406; 292128; 297722; 291253; 282180; 270114; 253932; 298716; 293001; 220264; 251599
GH43+CBM35 (3): 278905; 271460; 301521
GH43+CBM91 (4): 301351; 300792; 283803; 299227
GH43+CBMnc (1): 286317
GH45 (1): 294549
GH47 (7): 248969; 169458; 259008; 280225; 265114; 73108; 35166
GH51 (2): 49590; 291939
GH53 (1): 297549
GH54+CBM42 (1): 279225
GH55 (4): 284618; 300924; 5105; 286622
GH62 (1): 292101
GH63 (1): 123922
GH65 (1): 283135
GH67 (1): 298660
GH71 (4): 285194; 301552; 281729; 284881
GH71+CBM24+CBM24 (1): 297197
GH71+CBM24+CBM24+CBM24 (2): 297993; 300670
GH72 (2): 144588; 263983
GH72+CBM43 (3): 256693; 135424; 73058
GH74 (1): 183386
GH75 (2): 294189; 290468
GH76 (7): 286614; 298245; 76877; 286615; 300663; 289018; 297680
GH78 (7): 280367; 288519; 296988; 283312; 273608; 300589; 289409
GH79 (1): 289095
GH79+CBM67+GH78 (1): 297481
GH81 (1): 281919
GH88 (2): 295731; 68168
GH92 (5): 257467; 298446; 167118; 17664; 285658
GH93 (3): 150945; 253313; 291841
GH95 (3): 297358; 297926; 292673
GH105 (5): 278758; 296446; 284303; 297775; 287998
GH106 (2): 151197; 290549
GH114 (2): 140408; 281190
GH115 (4): 298217; 295747; 286618; 298694
GH125 (1): 280013
GH127 (1): 295606
GH128 (1): 260173
GH131 (1): 287270
GH132 (2): 282715; 3887
GH134 (1): 284679
GH135 (1): 140985
GH135+GH135 (1): 300387
GH139 (1): 284890
GH140 (1): 295191
GH142 (1): 222002
GH154 (3): 289506; 295730; 298095
GHnc (8): 267867; 299061; 284052; 300448; 285875; 299664; 271731; 252033
GHnc+CBM50 (1): 264842
GT1 (10): 253651; 297931; 268699; 287627; 281732; 279222; 298833; 248733; 35682; 298527
GT2 (13): 41475; 293218; 264122; 298880; 252813; 289970; 183577; 107372; 286324; 291199; 261130; 254159; 265005
GT3 (1): 277139
GT4 (6): 272525; 257723; 264444; 239; 140415; 258276
GT8 (4): 287921; 297848; 44678; 276223
GT15 (3): 290443; 26170; 300458
GT20 (5): 278532; 254952; 208040; 63481; 284493
GT21 (1): 270367
GT22 (4): 281554; 286662; 278561; 89185
GT24 (1): 141686
GT31 (4): 276754; 258471; 170249; 204801
GT32 (7): 287441; 272384; 152913; 256790; 268001; 272664; 263055
GT33 (1): 293623
GT34 (2): 287672; 292970
GT35 (1): 286292
GT39 (3): 298609; 265362; 202175
GT41 (1): 242184
GT48 (1): 251184
GT50 (1): 46316
GT57 (2): 296296; 255670
GT58 (1): 288589
GT59 (1): 280217
GT62 (3): 134633; 285029; 279340
GT66 (1): 113707
GT69 (4): 300963; 42153; 126642; 265083
GT71 (4): 293449; 282275; 27758; 208531
GT76 (1): 217722
GT90 (2): 256326; 284644
GT90+GT8 (1): 282196
GTnc (12): 231309; 301241; 282935; 287360; 234790; 280140; 274220; 208927; 295304; 264406; 292940; 262087
PL1 (11): 276084; 283337; 144137; 90549; 211489; 299642; 218277; 280873; 299624; 298460; 300926
PL3 (4): 291941; 284269; 292771; 295746
PL4 (4): 300580; 281389; 286619; 105506
PL11 (1): 286111
PL26 (1): 159763
PL27 (1): 299517
CE1 (2): 285338; 300984
CE4 (4): 240044; 289973; 273642; 225495
CE5 (5): 299752; 279629; 282878; 279898; 254683
CE8 (1): 276834
CE9 (1): 115141
CE12 (4): 294563; 254685; 298720; 294564
CE15 (1): 279609
CE16 (5): 263094; 288347; 287325; 286907; 288346
CEnc (3): 195434; 45462; 293595
AA1 (7): 124511; 7803; 280722; 277929; 278778; 278676; 301444
AA2 (2): 213531; 262987
AA3 (22): 272279; 268818; 280305; 297185; 279928; 122161; 289550; 300514; 256280; 293590; 282704; 300706; 298075; 300190; 301084; 280847; 149924; 297256; 298747; 115220; 296629; 258389
AA4 (2): 208157; 297082
AA6 (1): 262247
AA8 (1): 290701
AA8+AA3 (1): 301463
AA9 (7): 180145; 52029; 14446; 298761; 283573; 287935; 249778
AA9+CBM1 (3): 301428; 254561; 86734
AA11 (2): 272824; 290396
AA13+CBM20 (1): 252401
AA16 (2): 4831; 289940
CBM1+GH5 (1): 295953
CBM18+CBM18 (1): 295562
CBM18+CBM18+GH18 (2): 286757; 300545
CBM18+CE4+CBM18 (1): 285051
CBM18+GH16 (1): 294331
CBM18+GH18 (3): 295821; 295027; 300246
CBM21 (1): 164804
CBM48 (2): 152491; 264257
CBM48+GH13 (1): 263470
CBM50 (2): 241054; 272803
CBM50+CBM18+GH18 (1): 299462
CBM50+CBM50 (3): 275147; 294354; 286055
CBM50+CBM50+CBM18+CBM18 (1): 295820
CBM50+CBM50+CBM18+GH18 (1): 297496
CBM50+CBM50+CBM50 (2): 286756; 273616
CBM50+CBM50+CBM50+CBM50+CBM50 (1): 289414
CBM63 (1): 148089
CBM87+CE18 (1): 282994